Roseitalea-porphyridii (paromita98/RECONSTRUCTION-OF-GENOME-SCALE-METABOLIC-MODEL): sulfur oxidation I (aerobic)
Organism: Roseitalea porphyridii
3 reactions.

1. Sulfur:oxygen oxidoreductase, EC 1.13.11.18
   H2O + O2 + S -> H+ + Sulfite  (cytosol)

2. S-sulfanylglutathione:oxygen oxidoreductase, EC 1.13.11.18
   H2O + O2 + S-Sulfanylglutathione -> 2 H+ + GSH + Sulfite  (cytosol)
   KEGG R08678; MetaNetX MNXR112193

3. R08677, EC 1.13.11.18
   H+ + GSH + S <-> S-Sulfanylglutathione  (cytosol)